Protein homeostasis > ubiquitin-proteasome system > membrane-associated protein degradation > ER-associated protein degradation (ERAD) > substrate extraction > substrate-to-CDC48 bridging factor (PUX1)
Pisum sativum, MapMan bin assignment (PLAZA 5.0)

Identifier: 19.2.4.2.2.1
Parent bin: Protein homeostasis > ubiquitin-proteasome system > membrane-associated protein degradation > ER-associated protein degradation (ERAD) > substrate extraction

Genes assigned to this bin (1):
- Psat1g084240
